Tryptophan metabolism - Streptomyces xiamenensis
KEGG pathway sxi00380
Organism: Streptomyces xiamenensis (Prokaryotes > Bacteria > Actinomycetota > Streptomyces)
Derived from the reference map by orthology, which does not show that the pathway is active here.
Class: Metabolism > Amino acid metabolism

## Reactions
  L-Tryptophan => L-Formylkynurenine. L-Tryptophan + Oxygen <=> L-Formylkynurenine (R00678, EC 1.13.11.11). Catalysed by tryptophan 2,3-dioxygenase: SXIM_28810.
  3-Hydroxy-L-kynurenine => 3-Hydroxyanthranilate. 3-Hydroxy-L-kynurenine + H2O <=> 3-Hydroxyanthranilate + L-Alanine (R02668, EC 3.7.1.3). Catalysed by kynureninase: SXIM_28820.
  2-Amino-3-carboxymuconate semialdehyde => 2-Aminomuconate semialdehyde. 2-Amino-3-carboxymuconate semialdehyde <=> 2-Aminomuconate semialdehyde + CO2 (R04323, EC 4.1.1.45). Catalysed by aminocarboxymuconate-semialdehyde decarboxylase: SXIM_54500.
  3-Hydroxyanthranilate => Cinnavalininate. 2 3-Hydroxyanthranilate + 4 Oxygen <=> Cinnavalininate + 2 Superoxide + 2 Hydrogen peroxide + 2 H+ (R02670, EC 1.11.1.6). Catalysed by catalase: SXIM_38250, SXIM_36450.
  Indole-3-acetaldehyde => Indole-3-acetate. Indole-3-acetaldehyde + NAD+ + H2O <=> Indole-3-acetate + NADH + H+ (R02678, EC 1.2.1.3). Catalysed by aldehyde dehydrogenase (NAD+): SXIM_35010, SXIM_01930.
  L-Formylkynurenine => Formylanthranilate. L-Formylkynurenine + H2O <=> Formylanthranilate + L-Alanine (R03936, EC 3.7.1.3). Catalysed by kynureninase: SXIM_28820.
  L-Kynurenine => Anthranilate. L-Kynurenine + H2O <=> Anthranilate + L-Alanine (R00987, EC 3.7.1.3). Catalysed by kynureninase: SXIM_28820.
  3-Hydroxykynurenamine => 4,8-Dihydroxyquinoline. 3-Hydroxykynurenamine + Oxygen <=> 4,8-Dihydroxyquinoline + Ammonia + Hydrogen peroxide (R04907, EC 1.4.3.4). Catalysed by monoamine oxidase: SXIM_49010.
  2-Oxoadipate => Glutaryl-CoA. 2-Oxoadipate + CoA + NAD+ <=> Glutaryl-CoA + CO2 + NADH + H+ (R01933, EC 1.2.1.-). Catalysed by dihydrolipoyl dehydrogenase: SXIM_23270, SXIM_11060.
  Glutaryl-CoA => Crotonoyl-CoA. Glutaryl-CoA + Electron-transferring flavoprotein <=> Crotonoyl-CoA + Reduced electron-transferring flavoprotein + CO2 (R02488, EC 1.3.8.6). Catalysed by glutaryl-CoA dehydrogenase: SXIM_07480.
  Crotonoyl-CoA => (S)-3-Hydroxybutanoyl-CoA. (S)-3-Hydroxybutanoyl-CoA <=> Crotonoyl-CoA + H2O (R03026, EC 4.2.1.17). Catalysed by enoyl-CoA hydratase: SXIM_42670.
  Acetoacetyl-CoA => Acetyl-CoA. 2 Acetyl-CoA <=> CoA + Acetoacetyl-CoA (R00238, EC 2.3.1.9). Catalysed by acetyl-CoA C-acetyltransferase: SXIM_41850, SXIM_18670.
  5-Hydroxykynurenamine => 4,6-Dihydroxyquinoline. 5-Hydroxykynurenamine + H2O + Oxygen <=> 4,6-Dihydroxyquinoline + Ammonia + Hydrogen peroxide + H2O (R04908, EC 1.4.3.4). Catalysed by monoamine oxidase: SXIM_49010.
  Serotonin => 5-Hydroxyindoleacetaldehyde. Serotonin + H2O + Oxygen <=> 5-Hydroxyindoleacetaldehyde + Ammonia + Hydrogen peroxide (R02908, EC 1.4.3.4). Catalysed by monoamine oxidase: SXIM_49010.
  5-Hydroxyindoleacetaldehyde => 5-Hydroxyindoleacetate. 5-Hydroxyindoleacetaldehyde + NAD+ + H2O <=> 5-Hydroxyindoleacetate + H+ + NADH (R04903, EC 1.2.1.3). Catalysed by aldehyde dehydrogenase (NAD+): SXIM_35010, SXIM_01930.
  Tryptamine => Indole-3-acetaldehyde. Tryptamine + H2O + Oxygen <=> Indole-3-acetaldehyde + Ammonia + Hydrogen peroxide (R02173, EC 1.4.3.4). Catalysed by monoamine oxidase: SXIM_49010.
